One subsystem of AGORA2 Alistipes shahii ERR2221307, a genome-scale metabolic model of Alistipes shahii ERR2221307, version 2.01: 4 reactions and 2 genes.

- Dimethylallyl diphosphate + Isopentenyl diphosphate => Geranyl diphosphate + Diphosphate in the cytosol. Dimethylallyltranstransferase (EC 2.5.1.1), encoded by unknown gene and ERR2221307.contigs.RAST.CDS.2530 and unknown genes. Rhea 22411; KEGG R01658; MetaNetX MNXR97512.
- Geranyl diphosphate + Isopentenyl diphosphate => Farnesyl diphosphate + Diphosphate in the cytosol. Geranyltranstransferase (EC 2.5.1.10), encoded by ERR2221307.contigs.RAST.CDS.2530 and unknown genes. Rhea 19364; KEGG R02003; MetaNetX MNXR99634.
- Farnesyl diphosphate + Isopentenyl diphosphate => 2-trans,6-trans,10-trans-geranylgeranyl diphosphate(3-) + Diphosphate in the cytosol. Farnesyltranstransferase (EC 2.5.1.29), encoded by ERR2221307.contigs.RAST.CDS.2530. MetaNetX MNXR55435.
- Farnesyl diphosphate + Isopentenyl diphosphate => Diphosphate + trans,trans,cis-Geranylgeranyl diphosphate in the cytosol. Farnesyltranstransferase (Trans, Trans, Cis-Geranylgeranyl Diphosphate-Generating) (EC 2.5.1.-), encoded by ERR2221307.contigs.RAST.CDS.80. MetaNetX MNXR99666.

Subsystem: Cholesterol metabolism